MapMan bin: Cell cycle organisation > mitosis and meiosis > sister chromatid separation > cohesin dissociation > separase (ESP1)
Species: Sorghum bicolor
Database: MapMan bin assignment (PLAZA 5.0)
Identifier: 13.3.4.4.3
Parent bin: Cell cycle organisation > mitosis and meiosis > sister chromatid separation > cohesin dissociation

Genes assigned to this bin (2):
- LOC8075210 (separase)
- LOC8073776 (separase)
